SNARE interactions in vesicular transport - Camellia sinensis (tea plant)
KEGG pathway csin04130
Organism: Camellia sinensis (tea plant) (Eukaryotes > Plants > Eudicots > Tea family)
The steps and any description are KEGG's general ones. This genome's genes are matched to them by orthology.
Class: Genetic Information Processing > Folding, sorting and degradation

[Interactions and regulation (reference wiring, genes placed by orthology)]
YKT61/114287252 [YKT6]/114287255 [YKT6] activates the complex of 114263590 [VTI1] group (114263590 [VTI1], 114283888 [VTI1], 114296522 [VTI1], 114306389 [VTI1]) + 114280088 [SYP5]/114321568 [SYP5].
114280181 [SFT1]/114289193 [SFT1]/114311248 [SFT1] activates the complex of YKT61/114287252 [YKT6]/114287255 [YKT6] + 114275404 [GOSR1] group (114275404 [GOSR1], 114283263 [GOSR1], 114298352 [GOSR1], 114304816 [GOSR1]) + SYP32 group (SYP32, 114268739 [STX5], 114269073 [STX5], 114310988 [STX5]).
BS14A/114274223 [BET1] activates the complex of SEC22/114302909 [SEC22] + 114266770 [GOSR2]/114298141 [GOSR2] + SYP32 group.
SEC22/114302909 [SEC22] activates the complex of ATSEC20 + 114260019 [USE1] group (114260019 [USE1], 114274200 [USE1], 114292767 [USE1], 114298874 [USE1], 114308434 [USE1]).

[Genes]
114257549: syntaxin of plants SYP6 [K08500]
114257554: syntaxin of plants SYP6 [K08500]
114258522: syntaxin 1B/2/3 [K08486]
114260019: unconventional SNARE in the endoplasmic reticulum protein 1 [K08507]
114261366: vesicle-associated membrane protein 7 [K08515]
114263590: vesicle transport through interaction with t-SNAREs 1 [K08493]
114264382: vesicle-associated membrane protein 7 [K08515]
114265879: vesicle-associated membrane protein 7 [K08515]
114266334: vesicle-associated membrane protein 7 [K08515]
114266620: syntaxin 1B/2/3 [K08486]
114266770: Golgi SNAP receptor complex member 2 [K08496]
114268739: syntaxin 5 [K08490]
114269073: syntaxin 5 [K08490]
114273737: vesicle-associated membrane protein 7 [K08515]
114273738: vesicle-associated membrane protein 7 [K08515]
114273848: syntaxin 1B/2/3 [K08486]
114274200: unconventional SNARE in the endoplasmic reticulum protein 1 [K08507]
114274223: blocked early in transport 1 [K08504]
114275404: Golgi SNAP receptor complex member 1 [K08495]
114275463: vesicle-associated membrane protein 7 [K08515]
114276346: vesicle-associated membrane protein 7 [K08515]
114277659: syntaxin of plants SYP7 [K08506]
114277965: syntaxin 1B/2/3 [K08486]
114279558: syntaxin of plants SYP7 [K08506]
114280088: syntaxin of plants SYP5 [K08503]
114280181: protein transport protein SFT1 [K08505]
114283263: Golgi SNAP receptor complex member 1 [K08495]
114283888: vesicle transport through interaction with t-SNAREs 1 [K08493]
114284170: vesicle-associated membrane protein 7 [K08515]
YKT61 (114284343): synaptobrevin homolog YKT6 [K08516]
114285067: vesicle-associated membrane protein 7 [K08515]
114286623: vesicle-associated membrane protein 7 [K08515]
114287244: syntaxin 16 [K08489]
114287252: synaptobrevin homolog YKT6 [K08516]
114287255: synaptobrevin homolog YKT6 [K08516]
114287419: syntaxin of plants SYP7 [K08506]
114288869: vesicle-associated membrane protein 7 [K08515]
114289019: vesicle-associated membrane protein 7 [K08515]
114289193: protein transport protein SFT1 [K08505]
114289409: vesicle-associated membrane protein 7 [K08515]
COAD (114289589): syntaxin 1B/2/3 [K08486]
114292767: unconventional SNARE in the endoplasmic reticulum protein 1 [K08507]
114293172: vesicle-associated membrane protein 7 [K08515]
VAMP724 (114293310): vesicle-associated membrane protein 7 [K08515]
SYP32 (114294288): syntaxin 5 [K08490]
114296199: syntaxin of plants SYP7 [K08506]
114296522: vesicle transport through interaction with t-SNAREs 1 [K08493]
114298141: Golgi SNAP receptor complex member 2 [K08496]
114298352: Golgi SNAP receptor complex member 1 [K08495]
114298874: unconventional SNARE in the endoplasmic reticulum protein 1 [K08507]
SYP111 (114299618): syntaxin 1B/2/3 [K08486]
114301461: syntaxin of plants SYP6 [K08500]
114302320: syntaxin 1B/2/3 [K08486]
114302909: vesicle transport protein SEC22 [K08517]
114304696: syntaxin 1B/2/3 [K08486]
114304816: Golgi SNAP receptor complex member 1 [K08495]
114305536: syntaxin 16 [K08489]
SEC22 (114305856): vesicle transport protein SEC22 [K08517]
114306389: vesicle transport through interaction with t-SNAREs 1 [K08493]
114307379: vesicle-associated membrane protein 7 [K08515]
114308434: unconventional SNARE in the endoplasmic reticulum protein 1 [K08507]
114308905: vesicle-associated membrane protein 7 [K08515]
114310143: syntaxin 16 [K08489]
114310384: syntaxin of plants SYP7 [K08506]
114310988: syntaxin 5 [K08490]
114311248: protein transport protein SFT1 [K08505]
114312997: vesicle-associated membrane protein 7 [K08515]
114314203: syntaxin 1B/2/3 [K08486]
ATSEC20 (114316948): protein transport protein SEC20 [K08497]
114317160: syntaxin 1B/2/3 [K08486]
114317601: syntaxin 1B/2/3 [K08486]
BS14A (114318755): blocked early in transport 1 [K08504]
114320156: syntaxin 1B/2/3 [K08486]
114321568: syntaxin of plants SYP5 [K08503]
114322144: vesicle-associated membrane protein 7 [K08515]
114322568: syntaxin of plants SYP6 [K08500]
114322661: vesicle-associated membrane protein 7 [K08515]
